# Oxidative phosphorylation - Vibrio antiquarius
KEGG pathway vex00190
Organism: Vibrio antiquarius (Prokaryotes > Bacteria > other Gammaproteobacteria > Vibrio)
Genes are placed on KEGG's reference pathway by orthology. The organism may not use every step.
Class: Metabolism > Energy metabolism

Reactions
* Succinate + Quinone => Fumarate + Hydroquinone. Quinone + Succinate <=> Hydroquinone + Fumarate (R02164, EC 1.3.5.1). Catalysed by succinate dehydrogenase flavoprotein subunit: VEA_004114; succinate dehydrogenase iron-sulfur subunit: VEA_004113; succinate dehydrogenase cytochrome b subunit: VEA_004116; succinate dehydrogenase membrane anchor subunit: VEA_004115; succinate dehydrogenase flavoprotein subunit: VEA_002237; succinate dehydrogenase iron-sulfur subunit: VEA_002236; succinate dehydrogenase subunit C: VEA_002235; succinate dehydrogenase subunit D: VEA_002234.

Other genes on the map
* VEA_000387: putative Cytochrome bd2 subunit I [K00425; EC 7.1.1.7]
* VEA_000388: putative Cytochrome bd2 subunit II [K00426; EC 7.1.1.7]
* VEA_000807: putative Cytochrome bd2 subunit I [K00425; EC 7.1.1.7]
* VEA_000808: putative Cytochrome bd2 subunit II [K00426; EC 7.1.1.7]
* VEA_001445: cytochrome c oxidase polypeptide II [K02275; EC 7.1.1.9]
* VEA_001446: cytochrome c oxidase polypeptide I [K02274; EC 7.1.1.9]
* VEA_001447: cytochrome oxidase biogenesis protein Cox11-CtaG copper delivery to Cox1 [K02258]
* VEA_001448: cytochrome c oxidase polypeptide III [K02276; EC 7.1.1.9]
* VEA_001452: heme A synthase cytochrome oxidase biogenesis protein Cox15-CtaA [K02259; EC 1.17.99.9]
* VEA_001453: heme O synthase protoheme IX farnesyltransferase COX10-CtaB [K02257; EC 2.5.1.141]
* VEA_001553: cytochrome O ubiquinol oxidase subunit II [K02297; EC 7.1.1.3]
* VEA_001554: cytochrome O ubiquinol oxidase subunit I [K02298; EC 7.1.1.3]
* VEA_001555: cytochrome O ubiquinol oxidase subunit III [K02299]
* VEA_001556: cytochrome O ubiquinol oxidase subunit IV [K02300]
* VEA_001557: heme O synthase protoheme IX farnesyltransferase COX10-CtaB [K02257; EC 2.5.1.141]
* VEA_001690: inorganic pyrophosphatase [K01507; EC 3.6.1.1]
* VEA_002024: ATP synthase A chain [K02108]
* VEA_002025: ATP synthase C chain [K02110]
* VEA_002026: ATP synthase B chain [K02109]
* VEA_002027: ATP synthase delta chain [K02113]
* VEA_002028: ATP synthase alpha chain [K02111; EC 7.1.2.2, 7.2.2.1]
* VEA_002029: ATP synthase gamma chain [K02115]
* VEA_002030: ATP synthase beta chain [K02112; EC 7.1.2.2, 7.2.2.1]
* VEA_002031: ATP synthase epsilon chain [K02114]
* VEA_003467: cytochrome c oxidase subunit CcoN [K00404; EC 7.1.1.9]
* VEA_003468: cytochrome c oxidase subunit CcoO [K00405]
* VEA_003469: cytochrome c oxidase subunit CcoQ [K00407]
* VEA_003470: cytochrome c oxidase subunit CcoP [K00406]
* VEA_003822: manganese-dependent inorganic pyrophosphatase [K15986; EC 3.6.1.1]
* VEA_003919: hypothetical protein [K00424; EC 7.1.1.7]
* VEA_003920: cytochrome d ubiquinol oxidase subunit II [K00426; EC 7.1.1.7]
* VEA_003921: cytochrome d ubiquinol oxidase subunit I [K00425; EC 7.1.1.7]
* VEA_003997: NADH dehydrogenase [K03885; EC 1.6.5.9]
* VEA_004376: hypothetical protein [K22468; EC 2.7.4.34]
* VEA_004381: polyphosphate kinase [K00937; EC 2.7.4.1]
* VEA_004507: ubiquinol cytochrome C oxidoreductase cytochrome C1 subunit [K00413]
* VEA_004508: ubiquinol--cytochrome c reductase cytochrome B subunit [K00412]
* VEA_004509: ubiquinol-cytochrome C reductase iron-sulfur subunit [K00411; EC 7.1.1.8]

Compounds on the reference map, across all species
H2O; ATP; NAD+; NADH; Oxygen; ADP; Orthophosphate; Diphosphate; Succinate; H+; Fumarate; Triphosphate

Modules complete in this genome
* Fumarate reductase, prokaryotes (M00150)
* Cytochrome c oxidase, cbb3-type (M00156)
* Cytochrome bd ubiquinol oxidase (M00153)
* Succinate dehydrogenase, prokaryotes (M00149)
* Cytochrome bc1 complex respiratory unit (M00151)
* Cytochrome c oxidase, prokaryotes (M00155)
* Cytochrome o ubiquinol oxidase (M00417)
* F-type ATPase, prokaryotes and chloroplasts (M00157)
